Organism: Sedimentisphaera salicampi ST-PulAB-D4, genome GCF_002117005.1 (Planctomycetota); 3 of 8 orthologous groups of one pathway present.

- UbiE, Ubiquinone/menaquinone biosynthesis C-methylase UbiE/MenG (COG2226): STSP1_RS02025 (WP_085754753.1, 184 aa), STSP1_RS06400 (WP_085755555.1, 171 aa), STSP1_RS06470 (WP_123807005.1, 290 aa), STSP1_RS08580 (WP_161491685.1, 218 aa), STSP1_RS11270 (WP_085756425.1, 277 aa), STSP1_RS12655 (WP_123806970.1, 578 aa)
- BioB, Biotin synthase (COG0502; EC 2.8.1.6): STSP1_RS08725 (WP_085755973.1, 351 aa)
- BirA2, Biotin-protein ligase (COG0340; EC 6.3.4.15): STSP1_RS08930 (WP_085756009.1, 255 aa)
Not found in this genome: CypX (COG2124), BioW (COG1424), BioF (COG0156), BioA (COG0161), BioD (COG0132)

Pathway or system: Biotin biosynthesis.
